AGORA2 Morganella morganii FDAARGOS 172: Glutamate metabolism
Organism: Morganella morganii FDAARGOS 172
8 reactions and 13 genes.
Reactions are grouped by the subsystem they have in other AGORA2 strains.

1. glutamate racemase, EC 5.1.1.3
   D-Glutamate ⇌ L-glutamate  (cytoplasm)
   Genes: Morganella_morganii_FDAARGOS_172__.RAST.CDS.3146

2. Glutamine Synthetase, EC 6.3.1.2
   ATP + L-glutamate + Ammonium → ADP + L-glutamine + proton + hydrogenphosphate  (cytoplasm)
   Genes: Morganella_morganii_FDAARGOS_172__.RAST.CDS.3453

3. glutaminase, EC 1.4.1.13, 1.4.7.1, 3.5.1.2, 3.5.1.38, 4.3.3.6, 6.3.4.2, 6.3.5.2, 6.3.5.4, 6.3.5.5
   L-glutamine + Water → L-glutamate + Ammonium  (cytoplasm)
   Genes: Morganella_morganii_FDAARGOS_172__.RAST.CDS.275 or Morganella_morganii_FDAARGOS_172__.RAST.CDS.3320 or Morganella_morganii_FDAARGOS_172__.RAST.CDS.1841 or Morganella_morganii_FDAARGOS_172__.RAST.CDS.813

4. Glutamate Decarboxylase, EC 4.1.1.15
   L-glutamate + proton → 4-Aminobutanoate + Carbon dioxide  (cytoplasm)
   Genes: Morganella_morganii_FDAARGOS_172__.RAST.CDS.2604 or Morganella_morganii_FDAARGOS_172__.RAST.CDS.3318

5. glutamate dehydrogenase (NADP), EC 1.4.1.4
   L-glutamate + Water + Nicotinamide adenine dinucleotide phosphate ⇌ 2-Oxoglutarate + proton + Nicotinamide adenine dinucleotide phosphate - reduced + Ammonium  (cytoplasm)
   Genes: Morganella_morganii_FDAARGOS_172__.RAST.CDS.3255

6. L-Glutamate:NADP+ oxidoreductase (transaminating), EC 1.4.1.13
   2 L-glutamate + Nicotinamide adenine dinucleotide phosphate ⇌ 2-Oxoglutarate + L-glutamine + proton + Nicotinamide adenine dinucleotide phosphate - reduced  (cytoplasm)
   Genes: (Morganella_morganii_FDAARGOS_172__.RAST.CDS.2627 or Morganella_morganii_FDAARGOS_172__.RAST.CDS.2338) and Morganella_morganii_FDAARGOS_172__.RAST.CDS.2626

7. 1-pyrroline-5-carboxylate dehydrogenase, EC 1.5.1.12
   1-Pyrroline-5-carboxylate + 2 Water + Nicotinamide adenine dinucleotide → L-glutamate + proton + Nicotinamide adenine dinucleotide - reduced  (cytoplasm)
   Genes: Morganella_morganii_FDAARGOS_172__.RAST.CDS.960

8. 1-pyrroline-5-carboxylate dehydrogenase, EC 1.5.1.12
   L-Glutamate 5-semialdehyde + Water + Nicotinamide adenine dinucleotide → L-glutamate + 2 proton + Nicotinamide adenine dinucleotide - reduced  (cytoplasm)
   Genes: Morganella_morganii_FDAARGOS_172__.RAST.CDS.960

Genes: Morganella_morganii_FDAARGOS_172__.RAST.CDS.3453, Morganella_morganii_FDAARGOS_172__.RAST.CDS.2604, Morganella_morganii_FDAARGOS_172__.RAST.CDS.3318, Morganella_morganii_FDAARGOS_172__.RAST.CDS.3255, Morganella_morganii_FDAARGOS_172__.RAST.CDS.275, Morganella_morganii_FDAARGOS_172__.RAST.CDS.3320, Morganella_morganii_FDAARGOS_172__.RAST.CDS.1841, Morganella_morganii_FDAARGOS_172__.RAST.CDS.813, Morganella_morganii_FDAARGOS_172__.RAST.CDS.2627, Morganella_morganii_FDAARGOS_172__.RAST.CDS.2338, Morganella_morganii_FDAARGOS_172__.RAST.CDS.2626, Morganella_morganii_FDAARGOS_172__.RAST.CDS.3146, Morganella_morganii_FDAARGOS_172__.RAST.CDS.960